# DNA damage response > DNA repair polymerase activities > DNA polymerase zeta heterodimer

Organism: Secale cereale
Source: MapMan bin assignment (PLAZA 5.0)

DNA damage response > DNA repair polymerase activities > DNA polymerase zeta heterodimer > catalytic subunit REV3 (1):
- GWHGASIY006613

DNA damage response > DNA repair polymerase activities > DNA polymerase zeta heterodimer > processivity subunit REV7 (1):
- GWHGASIY039034

Identifier: 14.2.6
Parent bin: DNA damage response > DNA repair polymerase activities
Child terms with annotated genes: DNA damage response > DNA repair polymerase activities > DNA polymerase zeta heterodimer > catalytic subunit REV3 (1); DNA damage response > DNA repair polymerase activities > DNA polymerase zeta heterodimer > processivity subunit REV7 (1)
